Organism: Zalophus californianus. Proteins placed by automatic annotation (unreviewed entries).

Member: alpha-1,3-mannosyl-glycoprotein 2-beta-N-acetylglucosaminyltransferase (EC 2.4.1.101). Genes: MGAT1 (A0A6J2DZ27)
  N(4)-(alpha-D-Man-(1->3)-[alpha-D-Man-(1->3)-[alpha-D-Man-(1->6)]-alpha-D-Man-(1->6)]-beta-D-Man-(1->4)-beta-D-GlcNAc-(1->4)-beta-D-GlcNAc)-L-asparaginyl-[protein] (N-glucan mannose isomer 5A1,2) + UDP-N-acetyl-alpha-D-glucosamine = N(4)-{beta-D-GlcNAc-(1->2)-alpha-D-Man-(1->3)-[alpha-D-Man-(1->3)-[alpha-D-Man-(1->6)]-alpha-D-Man-(1->6)]-beta-D-Man-(1->4)-beta-D-GlcNAc-(1->4)-beta-D-GlcNAc}-L-asparaginyl-[protein] + UDP + H(+) [RHEA:11456]
Member: alpha-1,3-mannosyl-glycoprotein 2-beta-N-acetylglucosaminyltransferase (EC 2.4.1.101). Genes: POMGNT1 (A0A6J2BEG8)
  N(4)-(alpha-D-Man-(1->3)-[alpha-D-Man-(1->3)-[alpha-D-Man-(1->6)]-alpha-D-Man-(1->6)]-beta-D-Man-(1->4)-beta-D-GlcNAc-(1->4)-beta-D-GlcNAc)-L-asparaginyl-[protein] (N-glucan mannose isomer 5A1,2) + UDP-N-acetyl-alpha-D-glucosamine = N(4)-{beta-D-GlcNAc-(1->2)-alpha-D-Man-(1->3)-[alpha-D-Man-(1->3)-[alpha-D-Man-(1->6)]-alpha-D-Man-(1->6)]-beta-D-Man-(1->4)-beta-D-GlcNAc-(1->4)-beta-D-GlcNAc}-L-asparaginyl-[protein] + UDP + H(+) [RHEA:11456]
  3-O-(alpha-D-mannosyl)-L-threonyl-[protein] + UDP-N-acetyl-alpha-D-glucosamine = 3-O-(N-acetyl-beta-D-glucosaminyl-(1->2)-alpha-D-mannosyl)-L-threonyl-[protein] + UDP + H(+) [RHEA:54128]
Member: alpha-1,6-mannosyl-glycoprotein 2-beta-N-acetylglucosaminyltransferase (EC 2.4.1.143). Genes: MGAT2 (A0A6J2B3J7)
  an N(4)-{beta-D-GlcNAc-(1->2)-alpha-D-Man-(1->3)-[alpha-D-Man-(1->6)]-beta-D-Man-(1->4)-beta-D-GlcNAc-(1->4)-beta-D-GlcNAc}-L-asparaginyl-[protein] + UDP-N-acetyl-alpha-D-glucosamine = N(4)-{beta-D-GlcNAc-(1->2)-alpha-D-Man-(1->3)-[beta-D-GlcNAc-(1->2)-alpha-D-Man-(1->6)]-beta-D-Man-(1->4)-beta-D-GlcNAc-(1->4)-beta-D-GlcNAc}-L-asparaginyl-[protein] + UDP + H(+) [RHEA:12941]
Member: glycoprotein 6-alpha-L-fucosyltransferase (EC 2.4.1.68). Genes: FUT8 (A0A6J2B4R6)
  N(4)-{beta-D-GlcNAc-(1->2)-alpha-D-Man-(1->3)-[beta-D-GlcNAc-(1->2)-alpha-D-Man-(1->6)]-beta-D-Man-(1->4)-beta-D-GlcNAc-(1->4)-beta-D-GlcNAc}-L-asparaginyl-[protein] + GDP-beta-L-fucose = an N(4)-{beta-D-GlcNAc-(1->2)-alpha-D-Man-(1->3)-[beta-D-GlcNAc-(1->2)-alpha-D-Man-(1->6)]-beta-D-Man-(1->4)-beta-D-GlcNAc-(1->4)-[alpha-L-Fuc-(1->6)]-beta-D-GlcNAc}-L-asparaginyl-[protein] + GDP + H(+) [RHEA:12985]
Member: UDP-N-acetylglucosamine--dolichyl-phosphate N-acetylglucosaminephosphotransferase (EC 2.7.8.15). Genes: DPAGT1 (A0A6J2BZA9)
  a di-trans,poly-cis-dolichyl phosphate + UDP-N-acetyl-alpha-D-glucosamine = an N-acetyl-alpha-D-glucosaminyl-diphospho-di-trans,poly-cis-dolichol + UMP [RHEA:13289]
Member: dolichyldiphosphatase (EC 3.6.1.43). Genes: DOLPP1 (A0A6J2EV20)
  a di-trans,poly-cis-dolichyl diphosphate + H2O = a di-trans,poly-cis-dolichyl phosphate + phosphate + H(+) [RHEA:14385]
Member: xylosylprotein 4-beta-galactosyltransferase (EC 2.4.1.133). Genes: B4GALT7 (A0A6J2DYR3), LOC118356697 (A0A6P9FJI1)
  3-O-(beta-D-xylosyl)-L-seryl-[protein] + UDP-alpha-D-galactose = 3-O-(beta-D-galactosyl-(1->4)-beta-D-xylosyl)-L-seryl-[protein] + UDP + H(+) [RHEA:15297]
Member: N-acetylgalactosaminide beta-1,3-galactosyltransferase (EC 2.4.1.122). Genes: C1GALT1 (A0A6J2BB44)
  an N-acetyl-alpha-D-galactosaminyl derivative + UDP-alpha-D-galactose = a beta-D-galactosyl-(1->3)-N-acetyl-alpha-D-galactosaminyl derivative + UDP + H(+) [RHEA:15621]
  a 3-O-[N-acetyl-alpha-D-galactosaminyl]-L-threonyl-[protein] + UDP-alpha-D-galactose = a 3-O-[beta-D-galactosyl-(1->3)-N-acetyl-alpha-D-galactosaminyl]-L-threonyl-[protein] + UDP + H(+) [RHEA:56196]
  a 3-O-[N-acetyl-alpha-D-galactosaminyl]-L-seryl-[protein] + UDP-alpha-D-galactose = a 3-O-[beta-D-galactosyl-(1->3)-N-acetyl-alpha-D-galactosaminyl]-L-seryl-[protein] + UDP + H(+) [RHEA:56200]
Member: alpha-1,6-mannosyl-glycoprotein 6-beta-N-acetylglucosaminyltransferase (EC 2.4.1.155). Genes: MGAT5 (A0A6J2CSW9), MGAT5B (A0A6P9F4D1)
  N(4)-{beta-D-GlcNAc-(1->2)-[beta-D-GlcNAc-(1->4)]-alpha-D-Man-(1->3)-[beta-D-GlcNAc-(1->2)-alpha-D-Man-(1->6)]-beta-D-Man-(1->4)-beta-D-GlcNAc-(1->4)-beta-D-GlcNAc}-L-asparaginyl-[protein] + UDP-N-acetyl-alpha-D-glucosamine = N(4)-{beta-D-GlcNAc-(1->2)-[beta-D-GlcNAc-(1->4)]-alpha-D-Man-(1->3)-[beta-D-GlcNAc-(1->2)-[beta-D-GlcNAc-(1->6)]-alpha-D-Man-(1->6)]-beta-D-Man-(1->4)-beta-D-GlcNAc-(1->4)-beta-D-GlcNAc}-L-asparaginyl-[protein] + UDP + H(+) [RHEA:16921]
Member: dolichyl-phosphate-mannose--protein mannosyltransferase (EC 2.4.1.109). Genes: POMT2 (A0A6J2B1J4), POMT1 (A0A6J2F0G6)
  a di-trans,poly-cis-dolichyl beta-D-mannosyl phosphate + L-seryl-[protein] = 3-O-(alpha-D-mannosyl)-L-seryl-[protein] + a di-trans,poly-cis-dolichyl phosphate + H(+) [RHEA:17377]
  a di-trans,poly-cis-dolichyl beta-D-mannosyl phosphate + L-threonyl-[protein] = 3-O-(alpha-D-mannosyl)-L-threonyl-[protein] + a di-trans,poly-cis-dolichyl phosphate + H(+) [RHEA:53396]
Member: N-acetyllactosamine synthase (EC 2.4.1.90); beta-N-acetylglucosaminylglycopeptide beta-1,4-galactosyltransferase (EC 2.4.1.38). Genes: B4GALT2 (A0A6J2ECL4), B4GALT1 (A0A6J2EUT9)
  N-acetyl-D-glucosamine + UDP-alpha-D-galactose = beta-D-galactosyl-(1->4)-N-acetyl-D-glucosamine + UDP + H(+) [RHEA:17745]
  an N-acetyl-beta-D-glucosaminyl derivative + UDP-alpha-D-galactose = a beta-D-galactosyl-(1->4)-N-acetyl-beta-D-glucosaminyl derivative + UDP + H(+) [RHEA:22932]
  a neolactoside IV(3)-beta-GlcNAc-nLc4Cer + UDP-alpha-D-galactose = a neolactoside nLc6Cer + UDP + H(+) [RHEA:62548]
  a beta-D-glucosylceramide + UDP-alpha-D-galactose = a beta-D-galactosyl-(1->4)-beta-D-glucosyl-(1<->1)-ceramide + UDP + H(+) [RHEA:62552]
Member: N-acetyllactosamine synthase (EC 2.4.1.90); beta-N-acetylglucosaminylglycopeptide beta-1,4-galactosyltransferase (EC 2.4.1.38). Genes: B4GALT4 (A0A6J2CEP7), B4GALT2 (A0A6J2EM54)
  N-acetyl-D-glucosamine + UDP-alpha-D-galactose = beta-D-galactosyl-(1->4)-N-acetyl-D-glucosamine + UDP + H(+) [RHEA:17745]
  an N-acetyl-beta-D-glucosaminyl derivative + UDP-alpha-D-galactose = a beta-D-galactosyl-(1->4)-N-acetyl-beta-D-glucosaminyl derivative + UDP + H(+) [RHEA:22932]
  a beta-D-glucosylceramide + UDP-alpha-D-galactose = a beta-D-galactosyl-(1->4)-beta-D-glucosyl-(1<->1)-ceramide + UDP + H(+) [RHEA:62552]
  a neolactoside IV(3)-beta-GlcNAc-nLc4Cer + UDP-alpha-D-galactose = a neolactoside nLc6Cer + UDP + H(+) [RHEA:62548]
Member: N-acetyllactosamine synthase (EC 2.4.1.90); neolactotriaosylceramide beta-1,4-galactosyltransferase (EC 2.4.1.275); beta-N-acetylglucosaminylglycopeptide beta-1,4-galactosyltransferase (EC 2.4.1.38). Genes: B4GALT3 (A0A6J2ECT0)
  N-acetyl-D-glucosamine + UDP-alpha-D-galactose = beta-D-galactosyl-(1->4)-N-acetyl-D-glucosamine + UDP + H(+) [RHEA:17745]
  a beta-D-GlcNAc-(1->3)-beta-D-Gal-(1->4)-beta-D-Glc-(1<->1)-Cer(d18:1(4E)) + UDP-alpha-D-galactose = a neolactoside nLc4Cer(d18:1(4E)) + UDP + H(+) [RHEA:31499]
  an N-acetyl-beta-D-glucosaminyl derivative + UDP-alpha-D-galactose = a beta-D-galactosyl-(1->4)-N-acetyl-beta-D-glucosaminyl derivative + UDP + H(+) [RHEA:22932]
  a neolactoside IV(3)-beta-GlcNAc-nLc4Cer + UDP-alpha-D-galactose = a neolactoside nLc6Cer + UDP + H(+) [RHEA:62548]
  a beta-D-glucosylceramide + UDP-alpha-D-galactose = a beta-D-galactosyl-(1->4)-beta-D-glucosyl-(1<->1)-ceramide + UDP + H(+) [RHEA:62552]
Member: N-acetylglucosaminyl-proteoglycan 4-beta-glucuronosyltransferase (EC 2.4.1.225). Genes: EXT1 (A0A6J2E906)
  3-O-{alpha-D-GlcNAc-[(1->4)-beta-D-GlcA-(1->4)-alpha-D-GlcNAc](n)-(1->4)-beta-D-GlcA-(1->3)-beta-D-Gal-(1->3)-beta-D-Gal-(1->4)-beta-D-Xyl}-L-seryl-[protein] + UDP-alpha-D-glucuronate = 3-O-{[(1->4)-beta-D-GlcA-(1->4)-alpha-D-GlcNAc](n+1)-(1->4)-beta-D-GlcA-(1->3)-beta-D-Gal-(1->3)-beta-D-Gal-(1->4)-beta-D-Xyl}-L-seryl-[protein] + UDP + H(+) [RHEA:20908]
Member: dolichyl-phosphate beta-D-mannosyltransferase (EC 2.4.1.83). Genes: DPM1 (A0A6J2FA28)
  a di-trans,poly-cis-dolichyl phosphate + GDP-alpha-D-mannose = a di-trans,poly-cis-dolichyl beta-D-mannosyl phosphate + GDP [RHEA:21184]
Member: dolichyl-diphosphooligosaccharide--protein glycotransferase (EC 2.4.99.18). Genes: STT3A (A0A6J2BUB8), STT3B (A0A6J2CBW1)
  a di-trans,poly-cis-dolichyl diphosphooligosaccharide + L-asparaginyl-[protein] = N(4)-(oligosaccharide-(1->4)-N-acetyl-beta-D-glucosaminyl-(1->4)-N-acetyl-beta-D-glucosaminyl)-L-asparaginyl-[protein] + a di-trans,poly-cis-dolichyl diphosphate + H(+) [RHEA:22980]
Member: galactosylgalactosylxylosylprotein 3-beta-glucuronosyltransferase (EC 2.4.1.135). Genes: B3GAT1 (A0A6J2BUH4), B3GAT3 (A0A6J2BZQ2), B3GAT2 (A0A6J2DQ21)
  3-O-(beta-D-galactosyl-(1->3)-beta-D-galactosyl-(1->4)-beta-D-xylosyl)-L-seryl-[protein] + UDP-alpha-D-glucuronate = 3-O-(beta-D-GlcA-(1->3)-beta-D-Gal-(1->3)-beta-D-Gal-(1->4)-beta-D-Xyl)-L-seryl-[protein] + UDP + H(+) [RHEA:24168]
Member: GDP-Man:Man1GlcNAc2-PP-dolichol alpha-1,3-mannosyltransferase (EC 2.4.1.132); GDP-Man:Man2GlcNAc2-PP-dolichol alpha-1,6-mannosyltransferase (EC 2.4.1.257). Genes: ALG2 (A0A6J2EQ83)
  a beta-D-Man-(1->4)-beta-D-GlcNAc-(1->4)-alpha-D-GlcNAc-diphospho-di-trans,poly-cis-dolichol + GDP-alpha-D-mannose = an alpha-D-Man-(1->3)-beta-D-Man-(1->4)-beta-D-GlcNAc-(1->4)-alpha-D-GlcNAc-diphospho-di-trans,poly-cis-dolichol + GDP + H(+) [RHEA:29515]
  an alpha-D-Man-(1->3)-beta-D-Man-(1->4)-beta-D-GlcNAc-(1->4)-alpha-D-GlcNAc-diphospho-di-trans,poly-cis-dolichol + GDP-alpha-D-mannose = an alpha-D-Man-(1->3)-[alpha-D-Man-(1->6)]-beta-D-Man-(1->4)-beta-D-GlcNAc-(1->4)-alpha-D-GlcNAc-diphospho-di-trans,poly-cis-dolichol + GDP + H(+) [RHEA:29519]
Member: GDP-Man:Man1GlcNAc2-PP-dolichol alpha-1,3-mannosyltransferase (EC 2.4.1.132); GDP-Man:Man2GlcNAc2-PP-dolichol alpha-1,6-mannosyltransferase (EC 2.4.1.257). Genes: ALG2 (A0A6J2EQF2)
  a beta-D-Man-(1->4)-beta-D-GlcNAc-(1->4)-alpha-D-GlcNAc-diphospho-di-trans,poly-cis-dolichol + GDP-alpha-D-mannose = an alpha-D-Man-(1->3)-beta-D-Man-(1->4)-beta-D-GlcNAc-(1->4)-alpha-D-GlcNAc-diphospho-di-trans,poly-cis-dolichol + GDP + H(+) [RHEA:29515]
  an alpha-D-Man-(1->3)-beta-D-Man-(1->4)-beta-D-GlcNAc-(1->4)-alpha-D-GlcNAc-diphospho-di-trans,poly-cis-dolichol + GDP-alpha-D-mannose = an alpha-D-Man-(1->3)-[alpha-D-Man-(1->6)]-beta-D-Man-(1->4)-beta-D-GlcNAc-(1->4)-alpha-D-GlcNAc-diphospho-di-trans,poly-cis-dolichol + GDP + H(+) [RHEA:29519]
  a beta-D-Man-(1->4)-beta-D-GlcNAc-(1->4)-alpha-D-GlcNAc-diphospho-di-trans,poly-cis-dolichol + GDP-alpha-D-mannose = an alpha-D-Man-(1->6)-beta-D-Man-(1->4)-beta-D-GlcNAc-(1->4)-alpha-D-GlcNAc-diphospho-di-trans,poly-cis-dolichol + GDP + H(+) [RHEA:79023]
  an alpha-D-Man-(1->6)-beta-D-Man-(1->4)-beta-D-GlcNAc-(1->4)-alpha-D-GlcNAc-diphospho-di-trans,poly-cis-dolichol + GDP-alpha-D-mannose = an alpha-D-Man-(1->3)-[alpha-D-Man-(1->6)]-beta-D-Man-(1->4)-beta-D-GlcNAc-(1->4)-alpha-D-GlcNAc-diphospho-di-trans,poly-cis-dolichol + GDP + H(+) [RHEA:79027]
Member: GDP-Man:Man3GlcNAc2-PP-dolichol alpha-1,2-mannosyltransferase (EC 2.4.1.131). Genes: ALG11 (A0A6J2CRC7)
  an alpha-D-Man-(1->3)-[alpha-D-Man-(1->6)]-beta-D-Man-(1->4)-beta-D-GlcNAc-(1->4)-alpha-D-GlcNAc-diphospho-di-trans,poly-cis-dolichol + 2 GDP-alpha-D-mannose = an alpha-D-Man-(1->2)-alpha-D-Man-(1->2)-alpha-D-Man-(1->3)-[alpha-D-Man-(1->6)]-beta-D-Man-(1->4)-beta-D-GlcNAc-(1->4)-alpha-D-GlcNAc-diphospho-di-trans,poly-cis-dolichol + 2 GDP + 2 H(+) [RHEA:29523]
Member: dolichyl-P-Man:Man5GlcNAc2-PP-dolichol alpha-1,3-mannosyltransferase (EC 2.4.1.258). Genes: ALG3 (A0A6J2C4W4)
  an alpha-D-Man-(1->2)-alpha-D-Man-(1->2)-alpha-D-Man-(1->3)-[alpha-D-Man-(1->6)]-beta-D-Man-(1->4)-beta-D-GlcNAc-(1->4)-alpha-D-GlcNAc-diphospho-di-trans,poly-cis-dolichol + a di-trans,poly-cis-dolichyl beta-D-mannosyl phosphate = an alpha-D-Man-(1->2)-alpha-D-Man-(1->2)-alpha-D-Man-(1->3)-[alpha-D-Man-(1->3)-alpha-D-Man-(1->6)]-beta-D-Man-(1->4)-beta-D-GlcNAc-(1->4)-alpha-D-GlcNAc-diphospho-di-trans,poly-cis-dolichol + a di-trans,poly-cis-dolichyl phosphate + H(+) [RHEA:29527]
Member: dolichyl-P-Man:Man7GlcNAc2-PP-dolichol alpha-1,6-mannosyltransferase (EC 2.4.1.260). Genes: ALG12 (A0A6J2D1S5)
  an alpha-D-Man-(1->2)-alpha-D-Man-(1->2)-alpha-D-Man-(1->3)-[alpha-D-Man-(1->2)-alpha-D-Man-(1->3)-alpha-D-Man-(1->6)]-beta-D-Man-(1->4)-beta-D-GlcNAc-(1->4)-alpha-D-GlcNAc-diphospho-di-trans,poly-cis-dolichol + a di-trans,poly-cis-dolichyl beta-D-mannosyl phosphate = an alpha-D-Man-(1->2)-alpha-D-Man-(1->2)-alpha-D-Man-(1->3)-[alpha-D-Man-(1->2)-alpha-D-Man-(1->3)-[alpha-D-Man-(1->6)]-alpha-D-Man-(1->6)]-beta-D-Man-(1->4)-beta-D-GlcNAc-(1->4)-alpha-D-GlcNAc-diphospho-di-trans,poly-cis-dolichol + a di-trans,poly-cis-dolichyl phosphate + H(+) [RHEA:29535]
Member: dolichyl-P-Glc:Man9GlcNAc2-PP-dolichol alpha-1,3-glucosyltransferase (EC 2.4.1.267). Genes: ALG6 (A0A6J2DTS7)
  an alpha-D-Man-(1->2)-alpha-D-Man-(1->2)-alpha-D-Man-(1->3)-[alpha-D-Man-(1->2)-alpha-D-Man-(1->3)-[alpha-D-Man-(1->2)-alpha-D-Man-(1->6)]-alpha-D-Man-(1->6)]-beta-D-Man-(1->4)-beta-D-GlcNAc-(1->4)-alpha-D-GlcNAc-diphospho-di-trans,poly-cis-dolichol + a di-trans,poly-cis-dolichyl beta-D-glucosyl phosphate = an alpha-D-Glc-(1->3)-alpha-D-Man-(1->2)-alpha-D-Man-(1->2)-alpha-D-Man-(1->3)-[alpha-D-Man-(1->2)-alpha-D-Man-(1->3)-[alpha-D-Man-(1->2)-alpha-D-Man-(1->6)]-alpha-D-Man-(1->6)]-beta-D-Man-(1->4)-beta-D-GlcNAc-(1->4)-alpha-D-GlcNAc-diphospho-di-trans,poly-cis-dolichol + a di-trans,poly-cis-dolichyl phosphate + H(+) [RHEA:30635]
Member: glucosylceramide beta-1,4-galactosyltransferase (EC 2.4.1.274). Genes: B4GALT6 (A0A6J2BK32), B4GALT5 (A0A6J2FCX3)
  a beta-D-glucosyl-(1<->1')-N-acylsphing-4-enine + UDP-alpha-D-galactose = a beta-D-Gal-(1->4)-beta-D-Glc-(1<->1)-Cer(d18:1(4E)) + UDP + H(+) [RHEA:31495]
Member: protein O-mannose beta-1,4-N-acetylglucosaminyltransferase (EC 2.4.1.312). Genes: POMGNT2 (A0A6J2CF14)
  3-O-(alpha-D-mannosyl)-L-threonyl-[protein] + UDP-N-acetyl-alpha-D-glucosamine = 3-O-(N-acetyl-beta-D-glucosaminyl-(1->4)-alpha-D-mannosyl)-L-threonyl-[protein] + UDP + H(+) [RHEA:37663]
Member. Genes: B4GAT1 (A0A6J2C2F7)
  3-O-[beta-D-Xyl-(1->4)-Rib-ol-P-Rib-ol-P-3-beta-D-GalNAc-(1->3)-beta-D-GlcNAc-(1->4)-(O-6-P-alpha-D-Man)]-Thr-[protein] + UDP-alpha-D-glucuronate = 3-O-[beta-D-GlcA-(1->3)-beta-D-Xyl-(1->4)-Rib-ol-P-Rib-ol-P-3-beta-D-GalNAc-(1->3)-beta-D-GlcNAc-(1->4)-(O-6-P-alpha-D-Man)]-Thr-[protein] + UDP + H(+) [RHEA:46860]
Member. Genes: LOC113936331 (A0A6P9FFW3)
  a ganglioside GM1 + GDP-beta-L-fucose = a ganglioside Fuc-GM1 + GDP + H(+) [RHEA:48292]
Member: type 1 galactoside alpha-(1,2)-fucosyltransferase (EC 2.4.1.69); type 2 galactoside alpha-(1,2)-fucosyltransferase (EC 2.4.1.344). Genes: FUT1 (A0A6J2F6E1)
  a ganglioside GM1 + GDP-beta-L-fucose = a ganglioside Fuc-GM1 + GDP + H(+) [RHEA:48292]
  a beta-D-Gal-(1->3)-beta-D-GlcNAc-(1->3)-beta-D-Gal-(1->4)-beta-D-Glc-(1<->1')-Cer(d18:1(4E)) + GDP-beta-L-fucose = alpha-L-fucosyl-(1->2)- beta-D-galactosyl-(1->3)-N-acetyl-beta-D-glucosaminyl-(1->3)-beta-D-galactosyl-(1->4)-beta-D-glucosyl-(1<->1')-N-acylsphing-4-enine + GDP + H(+) [RHEA:32175]
  a neolactoside nLc4Cer(d18:1(4E)) + GDP-beta-L-fucose = a neolactoside IV(2)-alpha-Fuc-nLc4Cer(d18:1(4E)) + GDP + H(+) [RHEA:48304]
  a beta-D-galactosyl-(1->4)-N-acetyl-beta-D-glucosaminyl derivative + GDP-beta-L-fucose = an alpha-L-Fuc-(1->2)-beta-D-Gal-(1->4)-beta-D-GlcNAc derivative + GDP + H(+) [RHEA:50668]
  beta-D-galactosyl-(1->3)-N-acetyl-D-galactosamine + GDP-beta-L-fucose = alpha-L-fucosyl-(1->2)-beta-D-galactosyl-(1->3)-N-acetyl-D-galactosamine + GDP + H(+) [RHEA:62964]
  a ganglioside GA1 + GDP-beta-L-fucose = a ganglioside Fuc-GA1 + GDP + H(+) [RHEA:48320]
Member: type 1 galactoside alpha-(1,2)-fucosyltransferase (EC 2.4.1.69); type 2 galactoside alpha-(1,2)-fucosyltransferase (EC 2.4.1.344). Genes: FUT2 (A0A6P9FFW6)
  a ganglioside GM1 + GDP-beta-L-fucose = a ganglioside Fuc-GM1 + GDP + H(+) [RHEA:48292]
  a beta-D-Gal-(1->3)-beta-D-GlcNAc-(1->3)-beta-D-Gal-(1->4)-beta-D-Glc-(1<->1')-Cer(d18:1(4E)) + GDP-beta-L-fucose = alpha-L-fucosyl-(1->2)- beta-D-galactosyl-(1->3)-N-acetyl-beta-D-glucosaminyl-(1->3)-beta-D-galactosyl-(1->4)-beta-D-glucosyl-(1<->1')-N-acylsphing-4-enine + GDP + H(+) [RHEA:32175]
  beta-D-galactosyl-(1->3)-N-acetyl-D-galactosamine + GDP-beta-L-fucose = alpha-L-fucosyl-(1->2)-beta-D-galactosyl-(1->3)-N-acetyl-D-galactosamine + GDP + H(+) [RHEA:62964]
  a neolactoside nLc4Cer(d18:1(4E)) + GDP-beta-L-fucose = a neolactoside IV(2)-alpha-Fuc-nLc4Cer(d18:1(4E)) + GDP + H(+) [RHEA:48304]
  a ganglioside GA1 + GDP-beta-L-fucose = a ganglioside Fuc-GA1 + GDP + H(+) [RHEA:48320]
  a beta-D-galactosyl-(1->4)-N-acetyl-beta-D-glucosaminyl derivative + GDP-beta-L-fucose = an alpha-L-Fuc-(1->2)-beta-D-Gal-(1->4)-beta-D-GlcNAc derivative + GDP + H(+) [RHEA:50668]
  a neolactoside nLc4Cer + GDP-beta-L-fucose = a neolactoside IV(2)-alpha-Fuc-nLc4Cer + GDP + H(+) [RHEA:48800]
  a beta-D-galactosyl-(1->3)-N-acetyl-beta-D-glucosaminyl derivative + GDP-beta-L-fucose = an alpha-L-Fuc-(1->2)-beta-D-Gal-(1->3)-beta-D-GlcNAc derivative + GDP + H(+) [RHEA:50664]
  a ganglioside GM1 (d18:1(4E)) + GDP-beta-L-fucose = a ganglioside Fuc-GM1 (d18:1(4E)) + GDP + H(+) [RHEA:42040]
  Lc4Cer + GDP-beta-L-fucose = alpha-L-fucosyl-(1->2)-beta-D-galactosyl-(1->3)-N-acetyl-beta-D-glucosaminyl-(1->3)-beta-D-galactosyl-(1->4)-beta-D-glucosyl-(1<->1')-ceramide + GDP + H(+) [RHEA:48792]
  a ganglioside GD1b + GDP-beta-L-fucose = a ganglioside Fuc-GD1b + GDP + H(+) [RHEA:48324]
  a lactoside III(4)-a-Fuc-Lc4Cer + GDP-beta-L-fucose = a lactoside IV(2),III(4)-a-[Fuc]2-Lc4Cer + GDP + H(+) [RHEA:62616]
  a globoside GalGb4Cer (d18:1(4E)) + GDP-beta-L-fucose = a globoside Globo-H (d18:1(4E)) + GDP + H(+) [RHEA:42044]
Member: type 1 galactoside alpha-(1,2)-fucosyltransferase (EC 2.4.1.69); type 2 galactoside alpha-(1,2)-fucosyltransferase (EC 2.4.1.344). Genes: FUT1 (A0A6J2F4P1)
  a ganglioside GM1 + GDP-beta-L-fucose = a ganglioside Fuc-GM1 + GDP + H(+) [RHEA:48292]
  a ganglioside GA1 + GDP-beta-L-fucose = a ganglioside Fuc-GA1 + GDP + H(+) [RHEA:48320]
  a beta-D-Gal-(1->3)-beta-D-GlcNAc-(1->3)-beta-D-Gal-(1->4)-beta-D-Glc-(1<->1')-Cer(d18:1(4E)) + GDP-beta-L-fucose = alpha-L-fucosyl-(1->2)- beta-D-galactosyl-(1->3)-N-acetyl-beta-D-glucosaminyl-(1->3)-beta-D-galactosyl-(1->4)-beta-D-glucosyl-(1<->1')-N-acylsphing-4-enine + GDP + H(+) [RHEA:32175]
  a beta-D-galactosyl-(1->4)-N-acetyl-beta-D-glucosaminyl derivative + GDP-beta-L-fucose = an alpha-L-Fuc-(1->2)-beta-D-Gal-(1->4)-beta-D-GlcNAc derivative + GDP + H(+) [RHEA:50668]
  beta-D-galactosyl-(1->3)-N-acetyl-D-galactosamine + GDP-beta-L-fucose = alpha-L-fucosyl-(1->2)-beta-D-galactosyl-(1->3)-N-acetyl-D-galactosamine + GDP + H(+) [RHEA:62964]
  a neolactoside nLc4Cer(d18:1(4E)) + GDP-beta-L-fucose = a neolactoside IV(2)-alpha-Fuc-nLc4Cer(d18:1(4E)) + GDP + H(+) [RHEA:48304]
Member: type 2 galactoside alpha-(1,2)-fucosyltransferase (EC 2.4.1.344); type 1 galactoside alpha-(1,2)-fucosyltransferase (EC 2.4.1.69). Genes: FUT2 (A0A6P9F4A1)
  a ganglioside GM1 + GDP-beta-L-fucose = a ganglioside Fuc-GM1 + GDP + H(+) [RHEA:48292]
  a ganglioside GA1 + GDP-beta-L-fucose = a ganglioside Fuc-GA1 + GDP + H(+) [RHEA:48320]
  a beta-D-galactosyl-(1->4)-N-acetyl-beta-D-glucosaminyl derivative + GDP-beta-L-fucose = an alpha-L-Fuc-(1->2)-beta-D-Gal-(1->4)-beta-D-GlcNAc derivative + GDP + H(+) [RHEA:50668]
  beta-D-galactosyl-(1->3)-N-acetyl-D-galactosamine + GDP-beta-L-fucose = alpha-L-fucosyl-(1->2)-beta-D-galactosyl-(1->3)-N-acetyl-D-galactosamine + GDP + H(+) [RHEA:62964]
  a beta-D-Gal-(1->3)-beta-D-GlcNAc-(1->3)-beta-D-Gal-(1->4)-beta-D-Glc-(1<->1')-Cer(d18:1(4E)) + GDP-beta-L-fucose = alpha-L-fucosyl-(1->2)- beta-D-galactosyl-(1->3)-N-acetyl-beta-D-glucosaminyl-(1->3)-beta-D-galactosyl-(1->4)-beta-D-glucosyl-(1<->1')-N-acylsphing-4-enine + GDP + H(+) [RHEA:32175]
  a neolactoside nLc4Cer(d18:1(4E)) + GDP-beta-L-fucose = a neolactoside IV(2)-alpha-Fuc-nLc4Cer(d18:1(4E)) + GDP + H(+) [RHEA:48304]
  a ganglioside GD1b + GDP-beta-L-fucose = a ganglioside Fuc-GD1b + GDP + H(+) [RHEA:48324]
  Lc4Cer + GDP-beta-L-fucose = alpha-L-fucosyl-(1->2)-beta-D-galactosyl-(1->3)-N-acetyl-beta-D-glucosaminyl-(1->3)-beta-D-galactosyl-(1->4)-beta-D-glucosyl-(1<->1')-ceramide + GDP + H(+) [RHEA:48792]
  a globoside GalGb4Cer (d18:1(4E)) + GDP-beta-L-fucose = a globoside Globo-H (d18:1(4E)) + GDP + H(+) [RHEA:42044]
  a ganglioside GM1 (d18:1(4E)) + GDP-beta-L-fucose = a ganglioside Fuc-GM1 (d18:1(4E)) + GDP + H(+) [RHEA:42040]
  a lactoside III(4)-a-Fuc-Lc4Cer + GDP-beta-L-fucose = a lactoside IV(2),III(4)-a-[Fuc]2-Lc4Cer + GDP + H(+) [RHEA:62616]
  a neolactoside nLc4Cer + GDP-beta-L-fucose = a neolactoside IV(2)-alpha-Fuc-nLc4Cer + GDP + H(+) [RHEA:48800]
  a beta-D-galactosyl-(1->3)-N-acetyl-beta-D-glucosaminyl derivative + GDP-beta-L-fucose = an alpha-L-Fuc-(1->2)-beta-D-Gal-(1->3)-beta-D-GlcNAc derivative + GDP + H(+) [RHEA:50664]
Member: polypeptide N-acetylgalactosaminyltransferase (EC 2.4.1.41). Genes: GALNT16 (A0A6J2B446), GALNT11 (A0A6J2BES5), GALNT15 (A0A6J2CEP9), GALNT3 (A0A6J2CVH7), GALNT6 (A0A6J2CY71), LOC113921996 (A0A6J2D3I6), GALNT2 (A0A6J2D5X1), GALNT7 (A0A6J2DJI7), GALNTL6 (A0A6J2DMM3), GALNT10 (A0A6J2E6C1), GALNT17 (A0A6J2EV53), GALNT14 (A0A6J2F912), GALNT12 (A0A6P9EXF8), GALNT9 (A0A6P9EYQ0)
  L-threonyl-[protein] + UDP-N-acetyl-alpha-D-galactosamine = a 3-O-[N-acetyl-alpha-D-galactosaminyl]-L-threonyl-[protein] + UDP + H(+) [RHEA:52424]
  L-seryl-[protein] + UDP-N-acetyl-alpha-D-galactosamine = a 3-O-[N-acetyl-alpha-D-galactosaminyl]-L-seryl-[protein] + UDP + H(+) [RHEA:23956]
Member: ditrans,polycis-polyprenyl diphosphate synthase [(2E,6E)-farnesyl diphosphate specific] (EC 2.5.1.87). Genes: NUS1 (A0A6J2DQR7)
  n isopentenyl diphosphate + (2E,6E)-farnesyl diphosphate = a di-trans,poly-cis-polyprenyl diphosphate + n diphosphate [RHEA:53008]
Member: dolichyl-phosphate-mannose--protein mannosyltransferase (EC 2.4.1.109). Genes: POMT2 (A0A6J2B6G1), POMT1 (A0A6J2EQI7)
  a di-trans,poly-cis-dolichyl beta-D-mannosyl phosphate + L-threonyl-[protein] = 3-O-(alpha-D-mannosyl)-L-threonyl-[protein] + a di-trans,poly-cis-dolichyl phosphate + H(+) [RHEA:53396]
  a di-trans,poly-cis-dolichyl beta-D-mannosyl phosphate + L-seryl-[protein] = 3-O-(alpha-D-mannosyl)-L-seryl-[protein] + a di-trans,poly-cis-dolichyl phosphate + H(+) [RHEA:17377]
Member: D-ribitol-5-phosphate cytidylyltransferase (EC 2.7.7.40). Genes: CRPPA (A0A6J2BG52)
  D-ribose 5-phosphate + CTP + H(+) = CDP-D-ribose + diphosphate [RHEA:53872]
  D-ribitol 5-phosphate + CTP + H(+) = CDP-L-ribitol + diphosphate [RHEA:12456]
  D-ribulose 5-phosphate + CTP + H(+) = CDP-D-ribulose + diphosphate [RHEA:53612]
Member. Genes: POMGNT1 (A0A6J2BH27)
  3-O-(alpha-D-mannosyl)-L-threonyl-[protein] + UDP-N-acetyl-alpha-D-glucosamine = 3-O-(N-acetyl-beta-D-glucosaminyl-(1->2)-alpha-D-mannosyl)-L-threonyl-[protein] + UDP + H(+) [RHEA:54128]
Member. Genes: FUT7 (A0A6J2F1Y6)
  an N-acetyl-alpha-neuraminyl-(2->3)-beta-D-galactosyl-(1->4)-N-acetyl-beta-D-glucosaminyl derivative + GDP-beta-L-fucose = an alpha-Neu5Ac-(2->3)-beta-D-Gal-(1->4)-[alpha-L-Fuc-(1->3)]-beta-D-GlcNAc derivative + GDP + H(+) [RHEA:56076]
Member: 4-galactosyl-N-acetylglucosaminide 3-alpha-L-fucosyltransferase (EC 2.4.1.152). Genes: LOC113916121 (A0A6P9EX91)
  an N-acetyl-alpha-neuraminyl-(2->3)-beta-D-galactosyl-(1->4)-N-acetyl-beta-D-glucosaminyl derivative + GDP-beta-L-fucose = an alpha-Neu5Ac-(2->3)-beta-D-Gal-(1->4)-[alpha-L-Fuc-(1->3)]-beta-D-GlcNAc derivative + GDP + H(+) [RHEA:56076]
  a beta-D-galactosyl-(1->4)-N-acetyl-beta-D-glucosaminyl derivative + GDP-beta-L-fucose = a beta-D-galactosyl-(1->4)-[alpha-L-fucosyl-(1->3)]-N-acetyl-beta-D-glucosaminyl derivative + GDP + H(+) [RHEA:14257]
Member: 4-galactosyl-N-acetylglucosaminide 3-alpha-L-fucosyltransferase (EC 2.4.1.152). Genes: FUT9 (A0A6J2DW98)
  an N-acetyl-alpha-neuraminyl-(2->3)-beta-D-galactosyl-(1->4)-N-acetyl-beta-D-glucosaminyl derivative + GDP-beta-L-fucose = an alpha-Neu5Ac-(2->3)-beta-D-Gal-(1->4)-[alpha-L-Fuc-(1->3)]-beta-D-GlcNAc derivative + GDP + H(+) [RHEA:56076]
  a beta-D-galactosyl-(1->4)-N-acetyl-beta-D-glucosaminyl derivative + GDP-beta-L-fucose = a beta-D-galactosyl-(1->4)-[alpha-L-fucosyl-(1->3)]-N-acetyl-beta-D-glucosaminyl derivative + GDP + H(+) [RHEA:14257]
  an alpha-Neu5Ac-(2->3)-beta-D-Gal-(1->4)-beta-D-GlcNAc-(1->3)-beta-D-Gal-(1->4)-beta-D-GlcNAc derivative + GDP-beta-L-fucose = an alpha-Neu5Ac-(2->3)-beta-D-Gal-(1->4)-beta-D-GlcNAc-(1->3)-beta-D-Gal-(1->4)-[alpha-L-Fuc-(1->3)]-beta-D-GlcNAc derivative + GDP + H(+) [RHEA:68044]
  a neolactoside nLc4Cer + GDP-beta-L-fucose = a neolactoside III(3)-alpha-Fuc-nLc4Cer + GDP + H(+) [RHEA:48376]
  alpha-N-glycoloylneuraminosyl-(2->3)-beta-D-galactosyl-(1->4)-N-acetyl-beta-D-glucosaminyl-(1->3)-beta-D-galactosyl-(1->4)-N-acetyl-beta-D-glucosaminyl-(1->3)-beta-D-galactosyl-(1->4)-beta-D-glucosyl-(1<->1')-ceramide + GDP-beta-L-fucose = alpha-N-glycoloylneuraminosyl-(2->3)-beta-D-galactosyl-(1->4)-N-acetyl-beta-D-glucosaminyl-(1->3)-beta-D-galactosyl-(1->4)-[alpha-L-fucosyl-(1->3)]-N-acetyl-beta-D-glucosaminyl-(1->3)-beta-D-galactosyl-(1->4)-beta-D-glucosyl-(1<->1')-ceramide + GDP + H(+) [RHEA:48388]
  alpha-D-galactosyl-(1->3)-beta-D-galactosyl-(1->4)-N-acetyl-beta-D-glucosaminyl-(1->3)-beta-D-galactosyl-(1->4)-beta-D-glucosyl-(1<->1')-ceramide + GDP-beta-L-fucose = a neolactoside IV(3)-alpha-Gal,III(3)-alpha-Fuc-nLc4Cer + GDP + H(+) [RHEA:48380]
  beta-D-Gal-(1->4)-beta-D-GlcNAc-(1->3)-beta-D-Gal-(1->4)-D-Glc + GDP-beta-L-fucose = beta-D-Gal-(1->4)-[alpha-L-Fuc-(1->3)]-beta-D-GlcNAc-(1->3)-beta-D-Gal-(1->4)-D-Glc + GDP + H(+) [RHEA:77187]
  an alpha-L-Fuc-(1->2)-beta-D-Gal-(1->4)-beta-D-GlcNAc derivative + GDP-beta-L-fucose = an alpha-L-Fuc-(1->2)-beta-D-Gal-(1->4)-[alpha-L-Fuc-(1->3)]-beta-D-GlcNAc derivative + GDP + H(+) [RHEA:77191]
Member: 4-galactosyl-N-acetylglucosaminide 3-alpha-L-fucosyltransferase (EC 2.4.1.152). Genes: FUT4 (A0A6J2BWS3)
  an N-acetyl-alpha-neuraminyl-(2->3)-beta-D-galactosyl-(1->4)-N-acetyl-beta-D-glucosaminyl derivative + GDP-beta-L-fucose = an alpha-Neu5Ac-(2->3)-beta-D-Gal-(1->4)-[alpha-L-Fuc-(1->3)]-beta-D-GlcNAc derivative + GDP + H(+) [RHEA:56076]
  a beta-D-galactosyl-(1->4)-N-acetyl-beta-D-glucosaminyl derivative + GDP-beta-L-fucose = a beta-D-galactosyl-(1->4)-[alpha-L-fucosyl-(1->3)]-N-acetyl-beta-D-glucosaminyl derivative + GDP + H(+) [RHEA:14257]
  an alpha-Neu5Ac-(2->3)-beta-D-Gal-(1->4)-beta-D-GlcNAc-(1->3)-beta-D-Gal-(1->4)-beta-D-GlcNAc derivative + GDP-beta-L-fucose = an alpha-Neu5Ac-(2->3)-beta-D-Gal-(1->4)-beta-D-GlcNAc-(1->3)-beta-D-Gal-(1->4)-[alpha-L-Fuc-(1->3)]-beta-D-GlcNAc derivative + GDP + H(+) [RHEA:68044]
  an alpha-Neu5Ac-(2->3)-beta-D-Gal-(1->4)-beta-D-GlcNAc6S derivative + GDP-beta-L-fucose = an alpha-Neu5Ac-(2->3)-beta-D-Gal-(1->4)-[alpha-L-Fuc-(1->3)]-beta-D-GlcNAc6S derivative + GDP + H(+) [RHEA:62004]
Member: EGF-domain serine glucosyltransferase (EC 2.4.1.376); EGF-domain serine xylosyltransferase (EC 2.4.2.63). Genes: POGLUT3 (A0A6J2C0Y9)
  L-seryl-[EGF-like domain protein] + UDP-alpha-D-glucose = 3-O-(beta-D-glucosyl)-L-seryl-[EGF-like domain protein] + UDP + H(+) [RHEA:58116]
  L-seryl-[EGF-like domain protein] + UDP-alpha-D-xylose = 3-O-(beta-D-xylosyl)-L-seryl-[EGF-like domain protein] + UDP + H(+) [RHEA:62016]
Member. Genes: UGGT2 (A0A6J2CHU2), UGGT1 (A0A6P9F5S3)
  N(4)-(alpha-D-Man-(1->2)-alpha-D-Man-(1->2)-alpha-D-Man-(1->3)-[alpha-D-Man-(1->2)-alpha-D-Man-(1->3)-[alpha-D-Man-(1->2)-alpha-D-Man-(1->6)]-alpha-D-Man-(1->6)]-beta-D-Man-(1->4)-beta-D-GlcNAc-(1->4)-beta-D-GlcNAc)-L-asparaginyl-[protein] (N-glucan mannose isomer 9A1,2,3B1,2,3) + UDP-alpha-D-glucose = N(4)-(alpha-D-Glc-(1->3)-alpha-D-Man-(1->2)-alpha-D-Man-(1->2)-alpha-D-Man-(1->3)-[alpha-D-Man-(1->2)-alpha-D-Man-(1->3)-[alpha-D-Man-(1->2)-alpha-D-Man-(1->6)]-alpha-D-Man-(1->6)]-beta-D-Man-(1->4)-beta-D-GlcNAc-(1->4)-beta-D-GlcNAc)-L-asparaginyl-[protein] + UDP + H(+) [RHEA:61304]
Member: EGF-domain serine xylosyltransferase (EC 2.4.2.63); EGF-domain serine glucosyltransferase (EC 2.4.1.376). Genes: POGLUT2 (A0A6J2CTH6)
  L-seryl-[EGF-like domain protein] + UDP-alpha-D-xylose = 3-O-(beta-D-xylosyl)-L-seryl-[EGF-like domain protein] + UDP + H(+) [RHEA:62016]
  L-seryl-[EGF-like domain protein] + UDP-alpha-D-glucose = 3-O-(beta-D-glucosyl)-L-seryl-[EGF-like domain protein] + UDP + H(+) [RHEA:58116]
Member: peptide-O-fucosyltransferase (EC 2.4.1.221). Genes: FUT10 (A0A6J2DLJ2), POFUT1 (A0A6J2FJD0)
  L-seryl-[protein] + GDP-beta-L-fucose = 3-O-(alpha-L-fucosyl)-L-seryl-[protein] + GDP + H(+) [RHEA:63644]
  L-threonyl-[protein] + GDP-beta-L-fucose = 3-O-(alpha-L-fucosyl)-L-threonyl-[protein] + GDP + H(+) [RHEA:70491]
Member: peptide-O-fucosyltransferase (EC 2.4.1.221). Genes: FUT11 (A0A6J2CS58), FUT10 (A0A6J2DQQ8), POFUT1 (A0A6J2FJ57)
  L-threonyl-[protein] + GDP-beta-L-fucose = 3-O-(alpha-L-fucosyl)-L-threonyl-[protein] + GDP + H(+) [RHEA:70491]
  L-seryl-[protein] + GDP-beta-L-fucose = 3-O-(alpha-L-fucosyl)-L-seryl-[protein] + GDP + H(+) [RHEA:63644]
Member: polyprenal reductase (EC 1.3.1.94); 3-oxo-5alpha-steroid 4-dehydrogenase (NADP(+)) (EC 1.3.1.22). Genes: SRD5A3 (A0A6J2DI49)
  a di-trans,poly-cis-dolichal + NADP(+) = a di-trans,poly-cis-polyprenal + NADPH + H(+) [RHEA:80727]
  a 3-oxo-5alpha-steroid + NADP(+) = a 3-oxo-Delta(4)-steroid + NADPH + H(+) [RHEA:54384]
  androst-4-ene-3,17-dione + NADPH + H(+) = 5alpha-androstan-3,17-dione + NADP(+) [RHEA:50816]
  17beta-hydroxy-5alpha-androstan-3-one + NADP(+) = testosterone + NADPH + H(+) [RHEA:50820]
Member: polyprenal reductase (EC 1.3.1.94); 3-oxo-5alpha-steroid 4-dehydrogenase (NADP(+)) (EC 1.3.1.22). Genes: SRD5A3 (A0A6J2DKC9)
  a di-trans,poly-cis-dolichal + NADP(+) = a di-trans,poly-cis-polyprenal + NADPH + H(+) [RHEA:80727]
  a 3-oxo-5alpha-steroid + NADP(+) = a 3-oxo-Delta(4)-steroid + NADPH + H(+) [RHEA:54384]
  17beta-hydroxy-5alpha-androstan-3-one + NADP(+) = testosterone + NADPH + H(+) [RHEA:50820]
  androst-4-ene-3,17-dione + NADPH + H(+) = 5alpha-androstan-3,17-dione + NADP(+) [RHEA:50816]
Other members. Genes: DAD1 (A0A6J2B1W6), DDOST (A0A6J2BAU4), GALNT1 (A0A6J2BH84), ALG8 (A0A6J2BVU9), POGLUT3 (A0A6J2BWI4), GALNT18 (A0A6J2BWN8), ALG9 (A0A6J2BWU6), RPN1 (A0A6J2CE80), POGLUT1 (A0A6J2CI82), GALNT15 (A0A6J2CKT6), TMTC4 (A0A6J2CP29), GALNT5 (A0A6J2CQE9), GALNT13 (A0A6J2CR12), GALNT8 (A0A6J2D0R1), TMTC3 (A0A6J2D178), TMTC1 (A0A6J2D2F7), GALNT7 (A0A6J2DFE2), OSTC (A0A6J2DL48), OGT (A0A6J2E384), MAGT1 (A0A6J2E666), DPM3 (A0A6J2EGV9), DPM2 (A0A6J2EX92), LOC113935849 (A0A6J2EYU6), RPN2 (A0A6J2F6V8), LOC113920376 (A0A6P9F6J2), TMTC2 (A0A6P9F7D2), TUSC3 (A0A6P9F7Q7), LOC113925734 (A0A6P9FJH2), LOC113928932 (A0A6P9FK78)

Pathway: protein glycosylation (protein modification) in Zalophus californianus.
